Cobalamin transport and metabolism - Nothobranchius furzeri (turquoise killifish)
KEGG pathway nfu04980
Organism: Nothobranchius furzeri (turquoise killifish) (Eukaryotes > Animals > Fishes > other Teleostei)
Derived from the reference map by orthology, which does not show that the pathway is active here.
Class: Organismal Systems > Digestive system

Interactions and regulation (reference wiring, genes placed by orthology)
* Key: -> activation, -| inhibition, => induced expression, =| repressed expression, --- binding, -+- dissociation, ..> indirect effect, -/- lost interaction, ... state change.
* znf143b --- hcfc1a
* znf143b is linked to thap11 (relation type not given)
* hcfc1a => mmachc
* mmab -> Cob(II)alamin (binding/association)
* Cobamide coenzyme -> mmut
* Cobamide coenzyme --- mmaa
* mmaa --- mmut
* tcn2 --- Cyanocobalamin/Methylcobalamin/Cobamide coenzyme
* tcn2 -+- Cyanocobalamin/Methylcobalamin/Cobamide coenzyme
* Hydroxocobalamin/Cyanocobalamin/Methylcobalamin -> mmachc (binding/association)
* Cob(II)alamin --- mmadhca/mmadhcb
* Cob(II)alamin -> mmadhca/mmadhcb (binding/association)
* mmadhca/mmadhcb ... Cob(II)alamin
* [Methionine synthase]-cob(II)alamin -> mtrr (binding/association)

Genes
* mtr (107396795): methionine synthase [K00548; EC 2.1.1.13]
* mtrr (107382941): methionine synthase reductase [K00597; EC 1.16.1.8]
* mmab (107393963): cob(I)yrinic acid a,c-diamide adenosyltransferase, mitochondrial [K00798; EC 2.5.1.17]
* mmut (107378132): methylmalonyl-CoA mutase, mitochondrial [K01847; EC 5.4.99.2]
* abcd4 (107377577): ATP-binding cassette sub-family D member 4 [K05678; EC 7.6.2.8]
* mmaa (107389567): GTPase [K07588; EC 3.6.5.-]
* prdx1 (107384409): peroxiredoxin-1 [K13279; EC 1.11.1.24]
* prdx2 (107393158): peroxiredoxin-2 [K13279; EC 1.11.1.24]
* lmbrd1 (107375737): LMBR1 domain-containing protein 1 [K14617]
* mmachc (107396398): methylmalonic aciduria and homocystinuria type C protein [K14618; EC 1.16.1.6, 2.5.1.151]
* tcn2 (107394210): transcobalamin-2 [K14619]
* hcfc1a (107385861): host cell factor 1 isoform X1 [K14966]
* znf143b (107388411): zinc finger protein 143/76 [K20828]
* thap11 (107381345): THAP domain-containing protein 11-like [K23211]
* mmadhca (107381005): cobalamin trafficking protein CblD [K26006]
* mmadhcb (107390290): cobalamin trafficking protein CblD [K26006]
